Organism: Eucalyptus grandis
Source: EgrandisCyc enzyme list, placed on PMN pathways by enzyme name (computationally predicted pathway/genome database)

Reaction steps:
1. ternatin C5 + 1-O-coumaroyl-β-D-glucose => ternatin C3 + D-glucopyranose (EC 2.3.1.-)
   enzyme: delphinidin 3-(6\"-malonyl)glucoside-3',5'-diglucoside 6\"'-p-coumaroyltransferase, encoded by Eucgr.G01113, Eucgr.F02236, Eucgr.I01033, Eucgr.I01039, Eucgr.C02185

Genes (5): Eucgr.G01113, Eucgr.F02236, Eucgr.I01033, Eucgr.I01039, Eucgr.C02185

This is the pathway ternatin C3 biosynthesis

Identifier: PWY-7280
Pathway class: Anthocyanin Biosynthesis
Linked pathways: ternatin C5 -> ternatin C5 biosynthesis
Expected taxonomic range: Magnoliopsida
Expected taxonomic range: Magnoliopsida
References: PMID 12482461, 14568080, 8991946, 9834153, 20054474

Summary (from the reference record of this pathway):
Ternatins are a group of 15 polyacetylated delphinidin glucosides that confer blue color to the petals of butterfly pea (Clitoria ternatea). The general structure of ternatins consists of malonylated delphinidin 3,3',5'-triglucosides having 3',5'-side chains with alternating D-glucose and p-coumaric acid units of varying lengths [PMID 8991946] [PMID 12482461]. Ternatins are categorized into three major groups, the A, B and D series that are characterized by either two D-glucose attached to the 3' and 5' position of the B-ring (A-series), a D-glucose and an acylated (p-coumaric acid) glucose chain (B-series) or two acylated glucose units (D-series) affixed to this position [PMID 9834153]. The variation of flower color depends on the chemical composition of the involved anthocyanins [PMID 20054474]. The blue flower color of butterfly-pea changes to other hues, such as mauve and white because of the lack of ternatins that contain acylated glucose units and an overall decreased content of anthocyanins [PMID 14568080]. The simplest ternatin is ternatin C5 (see ternatin C5 biosynthesis), which is the starting point for the formation of more complex ternatins, such as ternatin C3 (this pathway) and the most complex ternatin A1 and its intermediates. Ternatin C3 is an intermediate towards the formation of ternatin A1 which is formed through a series of acylation and glucosylation steps, however, the actual sequence and corresponding enzymes of this pathway remain to be characterized. The enzyme catalyzing the acylation of ternatin C5 to form ternatin C3 has been purified and cloned from petals of Clitoria ternatea and shown to belong to the class of serine carboxypeptide like acyltransferases utilizing 1-O-(4-coumaroyl)-β-D-glucose as acyl donor.
